L-alanine degradation via transaminase pathway in Botryotinia convoluta

Class: Amino-acid degradation. Proteins placed by automatic annotation (unreviewed entries).

Other members. Genes: BCON_0398g00090 (A0A4Z1H8F3)
